A KEGG organism pathway
Organism: Mus musculus (house mouse) (Eukaryotes > Animals > Mammals > Rodents)

Interactions and regulation
* Hydrochloric acid activates Pepf.

Genes
* Gm2663 (100040208): trypsinogen 4 precursor [K01312; EC 3.4.21.4]
* Prss3l (100040233): mesotrypsin-like precursor [K01312; EC 3.4.21.4]
* Kcnj13 (100040591): inward rectifier potassium channel 13 [K05006]
* Try5 (103964): trypsin-5 precursor [K01312; EC 3.4.21.4]
* Slc9a3 (105243): sodium/hydrogen exchanger 3 precursor [K12040]
* Col16a1 (107581): collagen alpha-1(XVI) chain isoform 1 precursor [K24339]
* Ctrl (109660): chymotrypsin-like protease CTRL-1 precursor [K09632; EC 3.4.21.-]
* Cpa1 (109697): carboxypeptidase A1 preproprotein [K08779; EC 3.4.17.1]
* Slc8a2 (110891): sodium/calcium exchanger 2 isoform 1 precursor [K05849]
* Slc8a3 (110893): sodium/calcium exchanger 3 isoform 2 precursor [K05849]
* Prss1 (114228): protease, serine, 1 precursor [K01312; EC 3.4.21.4]
* Atp1a1 (11928): sodium/potassium-transporting ATPase subunit alpha-1 [K01539; EC 7.2.2.13]
* Atp1b1 (11931): sodium/potassium-transporting ATPase subunit beta-1 [K01540]
* Atp1b2 (11932): sodium/potassium-transporting ATPase subunit beta-2 [K01540]
* Atp1b3 (11933): sodium/potassium-transporting ATPase subunit beta-3 isoform 1 [K01540]
* Fxyd2 (11936): sodium/potassium-transporting ATPase subunit gamma isoform a [K01538]
* Col10a1 (12813): collagen alpha-1(X) chain precursor [K19479]
* Col11a1 (12814): collagen alpha-1(XI) chain preproprotein [K19721]
* Col11a2 (12815): collagen alpha-2(XI) chain isoform 3 precursor [K19721]
* Col12a1 (12816): collagen alpha-1(XII) chain precursor [K08132]
* Col13a1 (12817): collagen alpha-1(XIII) chain isoform 1 [K16617]
* Col14a1 (12818): collagen alpha-1(XIV) chain isoform 1 precursor [K08133]
* Col15a1 (12819): collagen alpha-1(XV) chain precursor [K08135]
* Col17a1 (12821): collagen alpha-1(XVII) chain isoform 1 [K07603]
* Col18a1 (12822): collagen alpha-1(XVIII) chain isoform 2 precursor [K06823]
* Col19a1 (12823): collagen alpha-1(XIX) chain precursor [K24340]
* Col2a1 (12824): collagen alpha-1(II) chain isoform 1 preproprotein [K19719]
* Col3a1 (12825): collagen alpha-1(III) chain preproprotein [K19720]
* Col4a1 (12826): collagen alpha-1(IV) chain precursor [K06237]
* Col4a2 (12827): collagen alpha-2(IV) chain precursor [K06237]
* Col4a3 (12828): collagen alpha-3(IV) chain precursor [K06237]
* Col4a4 (12829): collagen alpha-4(IV) chain precursor [K06237]
* Col4a5 (12830): collagen alpha-5(IV) chain isoform 1 precursor [K06237]
* Col5a1 (12831): collagen alpha-1(V) chain precursor [K19721]
* Col5a2 (12832): collagen alpha-2(V) chain preproprotein [K19721]
* Col6a1 (12833): collagen alpha-1(VI) chain precursor [K06238]
* Col6a2 (12834): collagen alpha-2(VI) chain isoform 1 precursor [K06238]
* Col6a3 (12835): collagen alpha-3(VI) chain isoform 1 precursor [K06238]
* Col7a1 (12836): collagen alpha-1(VII) chain precursor [K16628]
* Col8a1 (12837): collagen alpha-1(VIII) chain precursor [K23455]
* Col9a1 (12839): collagen alpha-1(IX) chain isoform 2 precursor [K08131]
* Col9a2 (12840): collagen alpha-2(IX) chain precursor [K08131]
* Col9a3 (12841): collagen alpha-3(IX) chain isoform 1 precursor [K08131]
* Col1a1 (12842): collagen alpha-1(I) chain preproprotein [K06236]
* Col1a2 (12843): collagen alpha-2(I) chain preproprotein [K06236]
* Cpa3 (12873): mast cell carboxypeptidase A preproprotein [K08780; EC 3.4.17.1]
* Dpp4 (13482): dipeptidyl peptidase 4 isoform 1 [K01278; EC 3.4.14.5]
* Cela2a (13706): chymotrypsin-like elastase family member 2A preproprotein [K01346; EC 3.4.21.71]
* Eln (13717): elastin precursor [K14211]
* Col26a1 (140709): collagen alpha-1(XXVI) chain isoform 1 precursor [K24358]
* Kcnk5 (16529): potassium channel subfamily K member 5 [K04916]
* Kcnn4 (16534): intermediate conductance calcium-activated potassium channel protein 4 isoform a [K04945]
* Kcnq1 (16535): potassium voltage-gated channel subfamily KQT member 1 isoform 1 [K04926]
* Xpnpep2 (170745): xaa-Pro aminopeptidase 2 isoform 1 precursor [K14208; EC 3.4.11.9]
* Slc3a2 (17254): amino acid transporter heavy chain SLC3A2 isoform b [K06519]
* Mep1a (17287): meprin A subunit alpha [K01395; EC 3.4.24.18]
* Mep1b (17288): meprin A subunit beta precursor [K08606; EC 3.4.24.63]
* Mme (17380): neprilysin [K01389; EC 3.4.24.11]
* Slc1a1 (20510): excitatory amino acid transporter 3 [K05612]
* Slc1a5 (20514): neutral amino acid transporter B(0) [K05616]
* Slc3a1 (20532): amino acid transporter heavy chain SLC3A1 [K14210]
* Slc7a7 (20540): Y+L amino acid transporter 1 [K13867]
* Slc8a1 (20541): sodium/calcium exchanger 1 isoform B precursor [K05849]
* Col28a1 (213945): collagen alpha-1(XXVIII) chain precursor [K23619]
* Slc36a3 (215332): proton-coupled amino acid transporter 3 isoform 1 [K14209]
* Slc36a1 (215335): proton-coupled amino acid transporter 1 [K14209]
* Prss2 (22072): anionic trypsin-2 precursor [K01312; EC 3.4.21.4]
* Prss3 (22073): mesotrypsin precursor [K01312; EC 3.4.21.4]
* Try4 (22074): trypsin-4 precursor [K01312; EC 3.4.21.4]
* Cpa2 (232680): carboxypeptidase A2 preproprotein [K01298; EC 3.4.17.15]
* Atp1a3 (232975): sodium/potassium-transporting ATPase subunit alpha-3 isoform 2 [K01539; EC 7.2.2.13]
* Slc36a4 (234967): neutral amino acid uniporter 4 isoform 2 [K14209]
* Col23a1 (237759): collagen alpha-1(XXIII) chain [K24355]
* Cela3a (242711): chymotrypsin-like elastase family, member 3A precursor [K01345; EC 3.4.21.70]
* Col6a6 (245026): collagen alpha-6(VI) chain isoform 1 precursor [K06238]
* Slc36a2 (246049): proton-coupled amino acid transporter 2 [K14209]
* Atp1a4 (27222): sodium/potassium-transporting ATPase subunit alpha-4 [K01539; EC 7.2.2.13]
* Slc7a9 (30962): B(0,+)-type amino acid transporter 1 [K13868]
* Slc7a15 (328059): aromatic-preferring amino acid transporter isoform 1 [K13868]
* Col8a2 (329941): collagen alpha-2(VIII) chain precursor [K23455]
* Col27a1 (373864): collagen alpha-1(XXVII) chain preproprotein [K19721]
* Try10 (436522): trypsin 10 precursor [K01312; EC 3.4.21.4]
* Prss1l (436523): trypsinogen 12 precursor [K01312; EC 3.4.21.4]
* Slc7a8 (50934): large neutral amino acids transporter small subunit 2 [K13781]
* Col5a3 (53867): collagen alpha-3(V) chain isoform 2 precursor [K19721]
* Cpb2 (56373): carboxypeptidase B2 preproprotein [K01300; EC 3.4.17.20]
* Slc15a1 (56643): solute carrier family 15 member 1 [K14206]
* Kcne3 (57442): potassium voltage-gated channel subfamily E member 3 [K04897]
* Pepf (58803): pepsin A-5 precursor [K06002; EC 3.4.23.1]
* Ctrb1 (66473): chymotrypsinogen B precursor [K01310; EC 3.4.21.1]
* Col6a5 (665033): collagen alpha-5(VI) chain precursor [K06238]
* Prss3b (67373): trypsinogen 7 precursor [K01312; EC 3.4.21.4]
* Slc38a2 (67760): sodium-coupled neutral amino acid symporter 2 isoform 1 [K14207]
* Atp1b4 (67821): protein ATP1B4 isoform 1 [K01540]
* Cela3b (67868): chymotrypsin-like elastase family member 3B precursor [K01345; EC 3.4.21.70]
* Col6a4 (68553): collagen alpha-4(VI) chain precursor [K06238]
* Col22a1 (69700): collagen alpha-1(XXII) chain precursor [K16630]
* Ace2 (70008): angiotensin-converting enzyme 2 precursor [K09708; EC 3.4.17.23]
* Col24a1 (71355): collagen alpha-1(XXIV) chain isoform 1 precursor [K19721]
* Prcp (72461): lysosomal Pro-X carboxypeptidase precursor [K01285; EC 3.4.16.2]
* Slc16a10 (72472): monocarboxylate transporter 10 isoform 1 [K08187]
* Col20a1 (73368): collagen alpha-1(XX) chain precursor [K24357]
* 1810009J06Rik (73626): uncharacterized protein LOC73626 precursor [K01312; EC 3.4.21.4]
* Slc6a19 (74338): sodium-dependent neutral amino acid transporter B(0)AT1 isoform 1 [K05334]
* Cpb1 (76703): carboxypeptidase B precursor [K01291; EC 3.4.17.2]
* Col25a1 (77018): collagen alpha-1(XXV) chain isoform 1 [K24356]
* Col4a6 (94216): collagen alpha-6(IV) chain precursor [K06237]
* Atp1a2 (98660): sodium/potassium-transporting ATPase subunit alpha-2 [K01539; EC 7.2.2.13]

Compounds on the reference map, across all species
CO2; Ammonia; L-Glutamate; Acetate; Glycine; L-Alanine; L-Lysine; L-Aspartate; L-Arginine; L-Glutamine; L-Serine; L-Methionine; Calcium cation; L-Tryptophan; L-Phenylalanine; H+; L-Tyrosine; L-Cysteine; beta-Alanine; L-Leucine; Putrescine; L-Histidine; Phenol; L-Proline; L-Asparagine; Propanoate; L-Valine; L-Threonine; Potassium cation; Butanoic acid; Hydrogen; Histamine; L-Isoleucine; Indole; Tyramine; L-Cystine; Hydrochloric acid; Sodium cation; Methane; 4-Cresol; Cadaverine; Piperidine; 2-Methylpropanoate; Branched chain fatty acid; 3-Methylbutanoic acid; L-Pyrrolysine; 2-Methylbutyrate

The pathway described above: Protein digestion and absorption - Mus musculus (house mouse)
KEGG pathway mmu04974
Class: Organismal Systems > Digestive system

Protein is a dietary component essential for nutritional homeostasis in humans. Normally, ingested protein undergoes a complex series of degradative processes following the action of gastric, pancreatic and small intestinal enzymes. The result of this proteolytic activity is a mixture of amino acids and small peptides. Amino acids (AAs) are transported into the enterocyte (intestinal epithelial cell) by a variety of AA transporters that are specific for cationic (basic) AA, neutral AA, and anionic (acidic) AA. Small peptides are absorbed into enterocytes by the PEPT1 transporter. Inside enterocytes peptides are hydrolyzed, and the resulting amino acids are released together with those absorbed by AA transporters into blood via multiple, basolateral, AA transporters. Hydrolysis-resistant peptides, however, are transported out of the cells by a basolateral peptide transporter that has not been identified molecularly.

Related pathways
* Alanine, aspartate and glutamate metabolism; Tight junction; Gastric acid secretion; Pancreatic secretion

References
* Broer S. Amino acid transport across mammalian intestinal and renal epithelia. Physiol Rev 88:249-86 (2008) doi:10.1152/physrev.00018.2006
* Palacin M et al. The genetics of heteromeric amino acid transporters. Physiology (Bethesda) 20:112-24 (2005) doi:10.1152/physiol.00051.2004
* Goodman BE. Insights into digestion and absorption of major nutrients in humans. Adv Physiol Educ 34:44-53 (2010) doi:10.1152/advan.00094.2009
* Wagner CA et al. Function and structure of heterodimeric amino acid transporters. Am J Physiol Cell Physiol 281:C1077-93 (2001) doi:10.1152/ajpcell.2001.281.4.C1077
* Broer S. Apical transporters for neutral amino acids: physiology and pathophysiology. Physiology (Bethesda) 23:95-103 (2008) doi:10.1152/physiol.00045.2007
* Wu G. Intestinal mucosal amino acid catabolism. J Nutr 128:1249-52 (1998) PMID:9687539
* Daniel H. Molecular and integrative physiology of intestinal peptide transport. Annu Rev Physiol 66:361-84 (2004) doi:10.1146/annurev.physiol.66.032102.144149
* Rubio-Aliaga I and Daniel H. Mammalian peptide transporters as targets for drug delivery. Trends Pharmacol Sci 23:434-40 (2002) doi:10.1016/S0165-6147(02)02072-2
* Bai JP. Distribution of brush-border membrane peptidases along the rat intestine. Pharm Res 11:897-900 (1994) PMID:7937532
* Guarner F and Malagelada JR. Gut flora in health and disease. Lancet 361:512-9 (2003) doi:10.1016/S0140-6736(03)12489-0
* Smith EA and Macfarlane GT. Dissimilatory amino Acid metabolism in human colonic bacteria. Anaerobe 3:327-37 (1997) doi:10.1006/anae.1997.0121
* Schepers E et al. The gut: the forgotten organ in uremia? Blood Purif 29:130-6 (2010) doi:10.1159/000245639
* John H.Cummings. The large intestine in nutrition and disease Institut Danone
* Heitzmann D and Warth R. Physiology and pathophysiology of potassium channels in gastrointestinal epithelia. Physiol Rev 88:1119-82 (2008) doi:10.1152/physrev.00020.2007
